Clusters of the STRING functional association network
Organism: Providencia rettgeri
Each line gives the genes, then the name.

ybgC, exbB_2, exbD_2, tolB, pal, ybgF, lolA, lpp, lolE, lolD_1, lolC -> Mixed, incl. Lipoprotein transport, and Palmitate
ybgC, exbB_2, exbD_2, tolB, pal, ybgF -> Mixed, incl. Bacteriocin transport, and TolB amino-terminal domain
lolA, lpp, lolE, lolD_1, lolC -> Lipoprotein transport
surA, pdxA, rsmA, apaG, apaH -> Mixed, incl. PdxA family, and SurA N-terminal domain
idi, ispH, dxs, ispA, xseB, ispE, xseA, ispG, ispF, ispD, dxr, ispB -> Terpenoid backbone biosynthesis
ispH, ispE, ispG, ispF, ispD -> Isopentenyl diphosphate metabolic process
idi, ispA, xseB, xseA, ispB -> Polyprenyl synthetase, and Exodeoxyribonuclease VII complex
asd, aroB_1, aroB_2, aroK, trpG_1, argD, lysC, hisN, tyrB, thrA, thrB, thrC, dapB, aroL, tyrA, pheA, hisE, hisF, hisA, hisH, hisB, hisC, hisD, hisG, aroA, dapA_1, trpE, trpG_2, trpGD, trpC, trpB, trpA, dadA_2, pabB, dapA_2, hisC2, dat, aroC, dadA_3, dapD, argA, aroQ, argR, aroE, argH, argG, argB, argC, argE, metL -> Amino-acid biosynthesis, and Phenylalanine metabolism
aroB_1, aroB_2, aroK, trpG_1, hisN, tyrB, aroL, tyrA, pheA, hisE, hisF, hisA, hisH, hisB, hisC, hisD, hisG, aroA, trpE, trpG_2, trpGD, trpC, trpB, trpA, dadA_2, pabB, hisC2, dat, aroC, dadA_3, aroQ, aroE -> Phenylalanine, tyrosine and tryptophan biosynthesis, and Histidine biosynthesis
aroB_1, aroB_2, aroK, trpG_1, aroL, tyrA, pheA, aroA, trpE, trpG_2, trpGD, trpC, trpB, trpA, pabB, aroC, aroE -> Aromatic amino acid family biosynthetic process, and Anthranilate synthase component I-like
aroB_1, aroK, aroL, tyrA, pheA, aroA, aroC, aroE -> Chorismate metabolic process
trpE, trpG_2, trpGD, trpC, trpB, trpA -> Tryptophan biosynthesis
hisN, tyrB, hisE, hisF, hisA, hisH, hisB, hisC, hisD, hisG, dadA_2, hisC2, dat, dadA_3 -> Histidine biosynthetic process, and D-amino-acid dehydrogenase activity
hisE, hisF, hisA, hisH, hisB, hisD -> Histidine biosynthesis
tyrB, dadA_2, hisC2, dat, dadA_3 -> Novobiocin biosynthesis, and D-amino-acid dehydrogenase activity
asd, argD, lysC, thrA, thrB, thrC, dapB, dapA_1, dapA_2, dapD, argA, argR, argH, argG, argB, argC, argE, metL -> Arginine biosynthesis, and Monobactam biosynthesis
asd, lysC, thrA, thrB, thrC, metL -> Threonine biosynthetic process
argA, argH, argG, argB, argC -> Arginine biosynthesis
poxB, ilvB, ilvN, dmlA, pykF, pykA, ldhA, maeB, dld, ilvH, ilvI, leuA, leuB, leuC, leuD, ilvG_1, ilvC, ilvA, ilvD, ilvE, ilvM, ilvG_2 -> Valine, leucine and isoleucine biosynthesis, and Pyruvate kinase
ilvB, ilvN, dmlA, ilvH, ilvI, leuA, leuB, leuC, leuD, ilvG_1, ilvC, ilvA, ilvD, ilvE, ilvM, ilvG_2 -> Valine, leucine and isoleucine biosynthesis
ilvB, ilvN, dmlA, ilvH, ilvI, ilvG_1, ilvC -> C5-Branched dibasic acid metabolism, and 3-isopropylmalate dehydrogenase activity
ilvA, ilvD, ilvE, ilvM, ilvG_2 -> Valine metabolic process, and L-threonine ammonia-lyase activity
pykF, pykA, ldhA, maeB, dld -> Pyruvate kinase, and Lactate oxidation
yoaD, serC, cvpA, APC12361.1, yqjA_1, truA, usg, pdxB, ripA_2, APC12369.1, serA -> Mixed, incl. L-serine biosynthetic process, and Cell septum
cvpA, APC12361.1, yqjA_1, truA, usg -> Mixed, incl. Cell septum, and Secondary metabolite biosynthetic process
ykgM, rpsL, rpsG, fusA, tufA_1, rplK, rplA, rplJ, rplL, rpsT, tig, rpsP, rplS, rpmI, rplT, rpmF, rplY, rpsB, rpsU, rpsI, rplM, rpsO, rpmA, rplU, rplI, rpsR, rpsF, rplQ, rpsD, rpsK, rpsM, rpmJ, rplO, rpmD, rpsE, rplR, rplF, rpsH, rpsN, rplE, rplX, rplN, rpsQ, rpmC, rplP, rpsC, rplV, rpsS, rplB, rplW, rplD, rplC, rpsJ, tufA_2, rpmE, rpmG, rpmB, rpmH -> Ribosome
asnA, gdhA, glnA, APC10210.1, nitA, feaB, APC10580.1, glsA2, proB, proA, glsA1, ansB_1, putA_1, putP, APC11532.1, APC11671.1, ansA, hutG, ansB_2, gltD, aspA, gadB -> Alanine, aspartate and glutamate metabolism, and Styrene degradation
gdhA, glnA, glsA2, proB, proA, glsA1, putA_1, putP, hutG, gltD, gadB -> Mixed, incl. Proline biosynthetic process, and Glutaminase
gdhA, glnA, glsA2, glsA1, gltD, gadB -> Mixed, incl. Glutaminase, and Ammonia ligase activity
APC10580.1, ansB_1, APC11532.1, APC11671.1, ansA, ansB_2, aspA -> Asparaginase activity, and Nonribosomal peptide structures
rpsL, rpsG, fusA, rplK, rplA, rplJ, rplL, rpsT, rpsP, rplS, rpmI, rplT, rpmF, rplY, rpsB, rpsU, rpsI, rplM, rpsO, rpmA, rplU, rplI, rpsR, rpsF, rplQ, rpsD, rpsK, rpsM, rpmJ, rplO, rpmD, rpsE, rplR, rplF, rpsH, rpsN, rplE, rplX, rplN, rpsQ, rpmC, rplP, rpsC, rplV, rpsS, rplB, rplW, rplD, rplC, rpsJ, rpmG, rpmB, rpmH -> Ribosome
purB_1, purD, purH, rihB_1, udp, rihB_2, deoD, cpdB, nusB, rdgB, yfkN_1, gpt, dhfrI_1, cdd_1, udk, yfbR_1, amn, cdd_2, add2, tdk, purU, guaA, guaB, purC, upp, purM, purN, purB_2, yhcR, tmk, yfbR_2, purF, glyA_1, glyA_2, purL, gcvP, gcvH, gcvT, folD, purE, purK, yfkN_2, gsk, adk, apt, hpt, purT, ade2, surE_1, thyA, folA, surE_2, purA, fmt, dut, punA -> Nucleoside monophosphate metabolic process, and Glycine metabolic process
rihB_1, udp, rihB_2, deoD, cpdB, rdgB, yfkN_1, gpt, cdd_1, udk, yfbR_1, amn, cdd_2, add2, tdk, guaA, guaB, upp, yhcR, tmk, yfbR_2, yfkN_2, gsk, adk, apt, hpt, ade2, surE_1, surE_2, dut, punA -> Pyrimidine metabolism, and Purine nucleotide salvage
rihB_1, rihB_2, cpdB, rdgB, yfkN_1, gpt, add2, guaA, guaB, yhcR, yfkN_2, gsk, hpt, surE_1, surE_2, punA -> Mixed, incl. Nucleotidase activity, and GMP biosynthesis
cpdB, yfkN_1, add2, yhcR, yfkN_2, gsk, punA -> Calcineurin-like phosphoesterase, and Purine-nucleoside phosphorylase activity
rpsL, rpsG, fusA, rplK, rplA, rplJ, rplL, rpsP, rplS, rpmI, rplT, rpmF, rpsB, rpsI, rplM, rpsO, rpmA, rplU, rplI, rpsR, rpsF, rplQ, rpsD, rpsK, rpsM, rpmJ, rplO, rpmD, rpsE, rplR, rplF, rpsH, rpsN, rplE, rplX, rplN, rpsQ, rpmC, rplP, rpsC, rplV, rpsS, rplB, rplW, rplD, rplC, rpsJ -> Ribosome
rdgB, gpt, guaA, guaB, hpt -> GMP biosynthesis, and Guanine phosphoribosyltransferase activity
rpsL, rpsG, fusA, rplK, rplA, rplJ, rplL, rpsP, rplS, rpsB, rpsI, rplM, rpsO, rpmA, rplU, rpsF, rplQ, rpsD, rpsK, rpsM, rpmJ, rplO, rpmD, rpsE, rplR, rplF, rpsH, rpsN, rplE, rplX, rplN, rpsQ, rpmC, rplP, rpsC, rplV, rpsS, rplB, rplW, rplD, rplC, rpsJ -> Ribosome
udp, deoD, cdd_1, udk, yfbR_1, cdd_2, tdk, upp, tmk, yfbR_2, dut -> Pyrimidine nucleotide salvage, and Cytidine deamination
udp, deoD, cdd_1, yfbR_1, cdd_2, yfbR_2 -> Nucleoside catabolic process, and 5-deoxynucleotidase activity
